Organism: Alligator sinensis. Proteins placed by automatic annotation (unreviewed entries).

Other members. Genes: PIAS1 (A0A1U7S655), LOC102372038 (A0A1U7SD48), NSMCE2 (A0A1U7SFU0), PIAS4 (A0A3Q0G1R4), UBA2 (A0A3Q0H0K5), PIAS3 (A0A3Q0HGJ2)

Pathway: protein sumoylation (protein modification) in Alligator sinensis.
